MapMan bin: Protein translocation > nucleus > nucleocytoplasmic transport > nuclear pore complex (NPC) > outer ring > scaffold nucleoporin (ELYS)
Species: Capsicum annuum
Database: MapMan bin assignment (PLAZA 5.0)
Identifier: 23.5.1.1.1.10
Parent bin: Protein translocation > nucleus > nucleocytoplasmic transport > nuclear pore complex (NPC) > outer ring

Genes assigned to this bin (2):
- CAN.G201.38
- CAN.G1178.8
